Organism: Hankyongella ginsenosidimutans W1-2-3, genome GCF_005144965.1 (Alphaproteobacteria); 20 of 33 orthologous groups of one pathway present.

- RplB, Ribosomal protein L2 (COG0090): E6W36_RS13145 (WP_222872880.1, 277 aa)
- RplF, Ribosomal protein L6P/L9E (COG0097): E6W36_RS13205 (WP_222874497.1, 184 aa)
- RplI, Ribosomal protein L9 (COG0359): E6W36_RS08605 (WP_222872321.1, 195 aa)
- RplJ, Ribosomal protein L10 (COG0244): E6W36_RS08110 (WP_222874438.1, 176 aa)
- RplK, Ribosomal protein L11 (COG0080): E6W36_RS08120 (WP_222874311.1, 143 aa)
- RplL, Ribosomal protein L7/L12 (COG0222): E6W36_RS08105 (WP_222874310.1, 128 aa)
- RplO, Ribosomal protein L15 (COG0200): E6W36_RS13225 (WP_222872888.1, 160 aa)
- RplQ, Ribosomal protein L17 (COG0203): E6W36_RS13255 (WP_222872892.1, 136 aa)
- RplS, Ribosomal protein L19 (COG0335): E6W36_RS14240 (WP_222873008.1, 126 aa)
- RplT, Ribosomal protein L20 (COG0292): E6W36_RS04185 (WP_222873848.1, 129 aa)
- RplV, Ribosomal protein L22 (COG0091): E6W36_RS13155 (WP_222872881.1, 126 aa)
- RplW, Ribosomal protein L23 (COG0089): E6W36_RS13140 (WP_222872879.1, 100 aa)
- RplX, Ribosomal protein L24 (COG0198): E6W36_RS13185 (WP_222872883.1, 107 aa)
- RpmB, Ribosomal protein L28 (COG0227): E6W36_RS10540 (WP_222872566.1, 96 aa)
- RpmC, Ribosomal protein L29 (COG0255): E6W36_RS13170 (WP_222874496.1, 67 aa)
- RpmD, Ribosomal protein L30/L7E (COG1841): E6W36_RS13220 (WP_222872887.1, 63 aa)
- RpmE, Ribosomal protein L31 (COG0254): E6W36_RS08670 (WP_222872327.1, 76 aa)
- RpmH, Ribosomal protein L34 (COG0230): E6W36_RS06980 (WP_222874425.1, 44 aa)
- RpmI, Ribosomal protein L35 (COG0291): E6W36_RS04190 (WP_222873849.1, 66 aa)
- RpmJ, Ribosomal protein L36 (COG0257): E6W36_RS05800 (WP_222874026.1, 41 aa)
Not found in this genome: RplA (COG0081), RplC (COG0087), RplD (COG0088), RplE (COG0094), RplM (COG0102), RplN (COG0093), RplP (COG0197), RplR (COG0256), RplU (COG0261), RplY (COG1825), RpmA (COG0211), RpmF (COG0333), RpmG (COG0267)

Pathway or system: Ribosome 50S subunit.
